Hydrogen sulfide biosynthesis in Methylobacillus flagellatus KT

Class: Sulfur metabolism. Proteins placed by automatic annotation (unreviewed entries).

Sub-pathway: hydrogen sulfide from sulfite (NADPH route)
Step 1 of 1: assimilatory sulfite reductase (NADPH) (EC 1.8.1.2). Genes: Mfla_2733 (Q1GXP1)
  hydrogen sulfide + 3 NADP(+) + 3 H2O = sulfite + 3 NADPH + 4 H(+) [RHEA:13801]
